Lysine biosynthesis in Aphanizomenon flos-aquae DEX188

Genome GCA_017346855.1 (Cyanobacteriota); 9 of 12 orthologous groups present.

- MetL1, Aspartate kinase (COG0527; EC 2.7.2.4): HEQ12_15420 (QSV68165.1, 599 aa)
  L-aspartate + ATP = 4-phospho-L-aspartate + ADP
- Asd, Aspartate-semialdehyde dehydrogenase (COG0136; EC 1.2.1.11): HEQ12_05360 (QSV66432.1, 343 aa)
  L-aspartate 4-semialdehyde + phosphate + NADP(+) = 4-phospho-L-aspartate + NADPH + H(+)
- DapA, 4-hydroxy-tetrahydrodipicolinate synthase (COG0329; EC 4.3.3.7): HEQ12_05355 (QSV66431.1, 305 aa)
  L-aspartate 4-semialdehyde + pyruvate = (2S,4S)-4-hydroxy-2,3,4,5-tetrahydrodipicolinate + H2O + H(+)
- DapB, 4-hydroxy-tetrahydrodipicolinate reductase (COG0289; EC 1.17.1.8): HEQ12_14740 (QSV68050.1, 278 aa)
  (1) (S)-2,3,4,5-tetrahydrodipicolinate + NAD(+) + H2O = (2S,4S)-4-hydroxy-2,3,4,5-tetrahydrodipicolinate + NADH + H(+). (2) (S)-2,3,4,5-tetrahydrodipicolinate + NADP(+) + H2O = (2S,4S)-4-hydroxy-2,3,4,5-tetrahydrodipicolinate + NADPH + H(+)
- AbgB, N-acetyldiaminopimelate deacetylase (COG1473; EC 3.5.1.47): HEQ12_04665 (QSV66307.1, 405 aa), HEQ12_16515 (QSV68353.1, 395 aa)
  N-acetyl-(2S,6S)-2,6-diaminopimelate + H2O = (2S,6S)-2,6-diaminopimelate + acetate
- DapF, Diaminopimelate epimerase (COG0253; EC 5.1.1.7): HEQ12_14480 (QSV68002.1, 279 aa)
  (2S,6S)-2,6-diaminopimelate = meso-2,6-diaminopimelate
- LysA, Diaminopimelate decarboxylase (COG0019; EC 4.1.1.20): HEQ12_10715 (QSV67356.1, 404 aa), HEQ12_18345 (QSV68668.1, 470 aa)
  meso-2,6-diaminopimelate + H(+) = L-lysine + CO2
- LysX, LysW-2-aminoadipate ligase (COG0189; EC 6.3.2.43): HEQ12_05940 (QSV66539.1, 320 aa)
  [amino-group carrier protein]-C-terminal-L-glutamate + L-2-aminoadipate + ATP = [amino-group carrier protein]-C-terminal-N-(1,4-dicarboxybutan-1-yl)-L-glutamine + ADP + phosphate + H(+)
- Lys2b, 2-aminoadipate reductase (COG3320; EC 1.2.1.31): HEQ12_06225 (QSV66588.1, 1499 aa), HEQ12_08505 (QSV66984.1, 978 aa), HEQ12_15490 (QSV68178.1, 504 aa), HEQ12_19555 (QSV68872.1, 848 aa)
  (1) (S)-2-amino-6-oxohexanoate + NADP(+) + H2O = L-2-aminoadipate + NADPH + 2 H(+). (2) (S)-2-amino-6-oxohexanoate + NAD(+) + H2O = L-2-aminoadipate + NADH + 2 H(+)
Not found in this genome: DapD (COG2171), ARO8 (COG1167), Saccharopine reductase (COG1748)
